A KEGG organism pathway
Organism: Simiduia agarivorans (Prokaryotes > Bacteria > other Gammaproteobacteria > Simiduia)
Projected from a reference pathway through KEGG orthologs, so not all of it need apply to this organism.

Reactions:
  L-Glutamate => 2-Oxoglutarate. L-Glutamate + NAD+ + H2O <=> 2-Oxoglutarate + Ammonia + NADH + H+ (R00243, EC 1.4.1.2). Catalysed by glutamate dehydrogenase: M5M_01042.
  Taurine => 5-L-Glutamyl-taurine. (5-L-Glutamyl)-peptide + Taurine <=> Peptide + 5-L-Glutamyl-taurine (R01687, EC 2.3.2.2). Catalysed by gamma-glutamyltranspeptidase / glutathione hydrolase: M5M_01870.
  L-Alanine <=> Pyruvate. L-Alanine + NAD+ + H2O <=> Pyruvate + Ammonia + NADH + H+ (R00396, EC 1.4.1.1). Catalysed by alanine dehydrogenase: M5M_01395.

The pathway described above: Taurine and hypotaurine metabolism - Simiduia agarivorans
KEGG pathway saga00430
Class: Metabolism > Metabolism of other amino acids
